Molybdopterin biosynthesis in Paracoccus aminophilus JCM 7686

Class: Cofactor biosynthesis. Proteins placed by automatic annotation (unreviewed entries).

Member: molybdopterin synthase (EC 2.8.1.12). Genes: JCM7686_3050 (S5YY36)
  2 [molybdopterin-synthase sulfur-carrier protein]-C-terminal-Gly-aminoethanethioate + cyclic pyranopterin phosphate + H2O = molybdopterin + 2 [molybdopterin-synthase sulfur-carrier protein]-C-terminal Gly-Gly + 2 H(+) [RHEA:26333]
Member: molybdopterin adenylyltransferase (EC 2.7.7.75). Genes: JCM7686_2698 (S5XQT1)
  molybdopterin + ATP + H(+) = adenylyl-molybdopterin + diphosphate [RHEA:31331]
Member: molybdopterin molybdotransferase (EC 2.10.1.1). Genes: JCM7686_0754 (S5Y931)
  adenylyl-molybdopterin + molybdate = Mo-molybdopterin + AMP + H(+) [RHEA:35047]
Member: GTP 3',8-cyclase (EC 4.1.99.22). Genes: moaA (JCM7686_2517, S5Y1K6)
  GTP + AH2 + S-adenosyl-L-methionine = (8S)-3',8-cyclo-7,8-dihydroguanosine 5'-triphosphate + 5'-deoxyadenosine + L-methionine + A + H(+) [RHEA:49576]
Member: cyclic pyranopterin monophosphate synthase (EC 4.6.1.17). Genes: moaC (JCM7686_0755, S5XKX3)
  (8S)-3',8-cyclo-7,8-dihydroguanosine 5'-triphosphate = cyclic pyranopterin phosphate + diphosphate [RHEA:49580]
